EMBL GEMs Pontibacillus marinus BH030004 DSM 16465: Lipids
Organism: Pontibacillus marinus BH030004 DSM 16465
6 reactions and 7 genes.
The model file names no subsystems; reactions are grouped by the subsystem or pathway that their identifiers have in BiGG, VMH, KEGG or MetaCyc, so a group may be only a fragment of its pathway.

1. Acetyl CoA C acyltransferase  decanoyl CoA, EC 2.3.1.16
   Acetyl-CoA + Decanoyl CoA <=> 3-Oxododecanoyl-CoA + CoA  (cytosol)
   Genes: WP_027445969.1

2. Acetyl CoA C acyltransferase  dodecanoyl CoA
   Acetyl-CoA + Dodecanoyl CoA n C120CoA <=> 3-Oxotetradecanoyl-CoA + CoA  (cytosol)
   Genes: WP_027445969.1

3. Acyl CoA dehydrogenase  2 methylbutnoyl CoA, EC 1.3.99.2
   O2 + 2 2-Methylbutanoyl-CoA => 2 H2O + 2 Trans-2-Methylbut-2-enoyl-CoA  (cytosol)
   Genes: WP_027445693.1 or WP_027445968.1 or WP_027447648.1

4. Acyl CoA dehydrogenase  decanoyl CoA, EC 1.1.1, 1.3.99.3
   NAD+ + Decanoyl CoA <=> Trans-Dec-2-enoyl-CoA + H+ + NADH  (cytosol)
   Genes: WP_027447897.1 or WP_027447898.1

5. Acyl CoA dehydrogenase  dodecanoyl CoA
   NAD+ + Dodecanoyl CoA n C120CoA <=> H+ + NADH + Trans Dodec 2 enoyl CoA  (cytosol)
   Genes: WP_027447897.1 or WP_027447898.1

6. 3 hydroxyacyl CoA dehydrogenase
   NAD+ + 3-Hydroxy-2-methylpropanoate => H+ + NADH + S Methylmalonate semialdehyde  (cytosol)
   Genes: WP_027445970.1

Genes: WP_027445969.1, WP_027445693.1, WP_027445968.1, WP_027447648.1, WP_027447897.1, WP_027447898.1, WP_027445970.1